Phospholipid metabolism in Thermococcus guaymasensis DSM 11113

Class: Lipid metabolism. Proteins placed by automatic annotation (unreviewed entries).

Member: archaetidylinositol phosphate synthase (EC 2.7.8.39). Genes: X802_07935 (A0A0X1KLI6)
  CDP-2,3-bis-O-(phytanyl)-sn-glycerol + 1D-myo-inositol 3-phosphate = saturated 1-archaetidyl-1D-myo-inositol 3-phosphate + CMP + H(+) [RHEA:36823]
